KBase model GCF_001308105.1: genome-scale metabolic model of Persicobacter sp. JZB09

The model has 1127 reactions, 1035 metabolites and 901 genes. Metabolites by compartment: cytosol 952, extracellular space 83.
The model file names no subsystems; reactions are grouped by the subsystem or pathway that their identifiers have in BiGG, VMH, KEGG or MetaCyc, so a group may be only a fragment of its pathway.

Subsystems (reactions, genes):
- Reactions with no subsystem: 213, 212
- Exchange and demand reactions: 86, 0
- Transport: 59, 43
- Purine metabolism: 55, 47
- Pyrimidine metabolism: 43, 39
- Glycerophospholipid metabolism: 42, 7
- Fatty acid biosynthesis: 29, 26
- Porphyrin and chlorophyll metabolism: 22, 16
- Valine, leucine and isoleucine degradation: 21, 15
- Glycine, serine and threonine metabolism: 19, 28
- Phenylalanine, tyrosine and tryptophan biosynthesis: 19, 20
- Glycolysis / Gluconeogenesis: 18, 28
- Fatty acid elongation: 18, 7
- Arginine and proline metabolism: 18, 17
- Lipopolysaccharide biosynthesis: 18, 13
- Folate biosynthesis: 16, 16
- Alanine, aspartate and glutamate metabolism: 16, 21
- Ubiquinone and other terpenoid-quinone biosynthesis: 16, 14
- Transport, Inner Membrane: 16, 20
- Cysteine and methionine metabolism: 15, 16
- Histidine metabolism: 15, 18
- Nicotinate and nicotinamide metabolism: 15, 16
- Terpenoid backbone biosynthesis: 14, 9
- Amino sugar and nucleotide sugar metabolism: 14, 19
- Starch and sucrose metabolism: 13, 31
- Pentose phosphate pathway: 13, 29
- Pentose and glucuronate interconversions: 12, 12
- Citrate cycle (TCA cycle): 11, 11
- Pantothenate and CoA biosynthesis: 11, 9
- Fructose and mannose metabolism: 10, 13
- Lipopolysaccharide Biosynthesis / Recycling: 10, 0
- Lysine biosynthesis: 9, 6
- Riboflavin metabolism: 9, 6
- Valine, leucine and isoleucine biosynthesis: 9, 6
- Pyruvate metabolism: 9, 16
- Oxidative Phosphorylation: 8, 12
- Vitamin B6 metabolism: 8, 7
- One carbon pool by folate: 8, 8
- Propanoate metabolism: 8, 7
- Streptomycin biosynthesis: 7, 17
- Thiamine metabolism: 6, 7
- Glyoxylate and dicarboxylate metabolism: 6, 15
- Galactose metabolism: 6, 11
- Glutathione metabolism: 5, 12
- Peptidoglycan biosynthesis: 5, 3
- Inorganic Ion Transport and Metabolism: 5, 4
- Phenylalanine metabolism: 5, 6
- Fatty Acid Degradation: 5, 8
- Cofactor and Prosthetic Group Biosynthesis: 4, 6
- Methane metabolism: 4, 8
- Nitrogen metabolism: 4, 7
- beta-Alanine metabolism: 4, 9
- Butanoate metabolism: 4, 10
- Carotenoid biosynthesis: 3, 1
- Alternate Carbon Metabolism: 3, 36
- Inositol phosphate metabolism: 3, 2
- Lysine degradation: 3, 4
- D-Glutamine and D-glutamate metabolism: 3, 3
- Biotin metabolism: 3, 4
- Tryptophan metabolism: 3, 3
- Cysteine Metabolism: 2, 4
- Taurine and hypotaurine metabolism: 2, 3
- Transport, Vacuolar: 2, 2
- Carbon fixation in photosynthetic organisms: 2, 4
- Aminobenzoate degradation: 2, 2
- Sulfur metabolism: 2, 1
- superpathway of chorismate metabolism: 2, 1
- Citric Acid Cycle: 2, 2
- Lipid A-core biosynthesis (E. coli K-12): 2, 2
- adenosylcobalamin biosynthesis II (aerobic): 2, 2
- D-Alanine metabolism: 2, 2
- aerobic respiration I (cytochrome c): 2, 3
- Synthesis and degradation of ketone bodies: 2, 3
- Transport, extracellular: 2, 2
- long-chain fatty acid activation: 2, 7
- Valine, leucine, and isoleucine metabolism: 2, 1
- Glycerolipid metabolism: 2, 5
- Biosynthesis of siderophore group nonribosomal peptides: 1, 1
- Benzoate degradation: 1, 1
- superpathway of (Kdo)2-lipid A biosynthesis: 1, 1
- (aminomethyl)phosphonate degradation: 1, 1
- Tyrosine metabolism: 1, 1
- Methionine Metabolism: 1, 1
- Purine and Pyrimidine Biosynthesis: 1, 1
- poly(ribitol phosphate) wall teichoic acid biosynthesis I (B. subtilis): 1, 1
- Cyanoamino acid metabolism: 1, 1
- catechol degradation to beta-ketoadipate: 1, 1
- superpathway of phospholipid biosynthesis I (bacteria): 1, 1
- Transport, periplasmatic: 1, 1
- superoxide radicals degradation: 1, 2
- choline-O-sulfate degradation: 1, 32
- Oxidoreduction of electron transfer metabolites: 1, 11
- rubber biosynthesis: 1, 1
- Lipids: 1, 1
- ATP biosynthesis: 1, 4
- superpathway of methylglyoxal degradation: 1, 1
- enterobacterial common antigen biosynthesis: 1, 2
- pyruvate fermentation to hexanol (engineered): 1, 1
- Carbon fixation pathways in prokaryotes: 1, 2
- superpathway of cytosolic glycolysis (plants), pyruvate dehydrogenase and TCA cycle: 1, 3
- Channel-type facilitator: 1, 3
- Styrene degradation: 1, 1
- trehalose biosynthesis I: 1, 1
- Nucleotide Metabolism: 1, 1
- superpathway of histidine, purine, and pyrimidine biosynthesis: 1, 1
- Transport, Outer Membrane Porin: 1, 6
- sedoheptulose bisphosphate bypass: 1, 3
- Fatty acid activation: 1, 7
- Threonine and Lysine Metabolism: 1, 0
- Teichoic acid biosynthesis: 1, 0
- Toluene degradation: 1, 0
- L-lysine biosynthesis I: 1, 0
- 1,3-propanediol biosynthesis (engineered): 1, 0
- Fatty acid synthesis: 1, 0

Biomass reaction GramNegativeBiomass auto biomass: 35.5403 H2O + 40.1102 ATP + 0.00309647 NAD + 0.00309647 NADP + 0.00309647 CoA + 0.00309647 FAD + 0.00309647 Pyridoxal phosphate + 0.00309647 S-Adenosyl-L-methionine + 0.219088 L-Glutamate + 0.00309647 Heme + 0.00309647 Mn2+ + 0.50987 Glycine + 0.00309647 Zn2+ + 0.427934 L-Alanine + 0.135407 GTP + 0.285438 L-Lysine + 0.200831 L-Aspartate + 0.00309647 GSH + 0.00309647 Sulfate + 0.246697 L-Arginine + 0.0841036 CTP + 0.219088 L-Glutamine + 0.179456 L-Serine + 0.00309647 TPP + 0.00309647 Cu2+ + 0.127801 L-Methionine + 0.0908319 UTP + 0.00309647 Ca2+ + 0.0472019 L-Tryptophan + 0.154519 L-Phenylalanine + 0.120677 L-Tyrosine + 0.0761465 L-Cysteine + 0.00309647 Tetrahydrofolate + 0.00309647 Cl- + 0.375389 L-Leucine + 0.0186176 dATP + 0.00309647 Putrescine + 0.0792636 L-Histidine + 0.184355 L-Proline + 0.200831 L-Asparagine + 0.00309647 Co2+ + 0.352233 L-Valine + 0.211073 L-Threonine + 0.00309647 Calomide + 0.00309647 10-Formyltetrahydrofolate + 0.00309647 K+ + 0.00309647 Riboflavin + 0.0134264 dGTP + 0.00309647 Mg + 0.00309647 Spermidine + 0.241799 L-Isoleucine + 0.00309647 5-Methyltetrahydrofolate + 0.0134264 dCTP + 0.0186176 TTP + 0.00309647 Siroheme + 0.0250106 Bactoprenyl diphosphate + 0.00309647 Fe2+ + 0.00309647 fe3 + 0.00309647 ACP + 0.00309647 2-Demethylmenaquinone 8 + 0.0250106 core oligosaccharide lipid A + 0.00309647 Menaquinone 8 + 0.010648 phosphatidylethanolamine dioctadecanoyl + 0.010648 Phosphatidylglycerol dioctadecanoyl + 0.00309647 Ubiquinone-8 + 0.0250106 Peptidoglycan polymer (n subunits) + 0.010648 Diisoheptadecanoylphosphatidylethanolamine + 0.010648 Dianteisoheptadecanoylphosphatidylethanolamine + 0.010648 Diisoheptadecanoylphosphatidylglycerol + 0.010648 Dianteisoheptadecanoylphosphatidylglycerol + 0.010648 Stearoylcardiolipin (B. subtilis) + 0.010648 Isoheptadecanoylcardiolipin (B. subtilis) + 0.010648 Anteisoheptadecanoylcardiolipin (B. subtilis) + Protein biosynthesis + DNA replication + RNA transcription => 40 ADP + 39.9969 Phosphate + 0.484606 PPi + 40 H+ + 0.00309647 Dimethylbenzimidazole + 0.00309647 Cobinamide + Biomass + 0.00309647 apo-ACP + 0.0250106 Peptidoglycan polymer (n-1 subunits)